Organism: Coraliomargarita akajimensis DSM 45221. Proteins placed by automatic annotation (unreviewed entries).

Sub-pathway: 7,8-dihydroneopterin triphosphate from GTP
Step 1 of 1: GTP cyclohydrolase I (EC 3.5.4.16). Genes: folE2 (Caka_2212, D5EM69)
  GTP + H2O = 7,8-dihydroneopterin 3'-triphosphate + formate + H(+) [RHEA:17473]

Pathway: 7,8-dihydroneopterin triphosphate biosynthesis (cofactor biosynthesis) in Coraliomargarita akajimensis DSM 45221.
